Nucleotide metabolism > purines > catabolism
Ostreococcus lucimarinus, MapMan bin assignment (Mercator4 X4, Ensembl Plants 39)

Identifier: 6.1.2
Parent bin: Nucleotide metabolism > purines
Child terms with annotated genes: Nucleotide metabolism > purines > catabolism > 5'-nucleotidase (1)

Nucleotide metabolism > purines > catabolism > 5'-nucleotidase (1):
OSTLU_1996
